Organism: Homo sapiens
Evidence: text mining, prediction, high-throughput screens or automatic expansion of pathway diagrams; not curated as such by hand

Text-mined or predicted regulation:
1. Transcription factors without a cited paper, each regulates transcription of [this gene product]: CEBPA, CTCF, EGR1, FOXA1, GATA3, MITF, PRDM14, SOX2, STAT1, TFAP2C, TP53 [PAZAR, DoRothEA confidence D]; EOMES, NME2 [ReMap, DoRothEA confidence D]; GATA2 [HOCOMOCO, PAZAR, DoRothEA confidence C]

Target: GADL1
Identifier: Q6ZQY3
Protein name: Acidic amino acid decarboxylase GADL1